Protein modification > glycosylation > N-linked glycosylation > DPMS dolichol-phosphate-mannose synthase complex > membrane-anchor component DPMS2
Daucus carota, MapMan bin assignment (PLAZA 5.0)

Identifier: 18.1.1.2.2
Parent bin: Protein modification > glycosylation > N-linked glycosylation > DPMS dolichol-phosphate-mannose synthase complex

Genes assigned to this bin (1):
- DCAR_004281
